L-lysine degradation via saccharopine pathway in Sphingobacterium allocomposti

Class: Amino-acid degradation. Proteins placed by automatic annotation (unreviewed entries).

Sub-pathway: glutaryl-CoA from L-lysine
Step 6 of 6: dihydrolipoyllysine-residue succinyltransferase (EC 2.3.1.61). Genes: BC792_10284 (A0A5S5DS24)
  N(6)-[(R)-dihydrolipoyl]-L-lysyl-[protein] + succinyl-CoA = N(6)-[(R)-S(8)-succinyldihydrolipoyl]-L-lysyl-[protein] + CoA [RHEA:15213]
